CTP biosynthesis via de novo pathway in Rhizorhabdus histidinilytica

Class: Pyrimidine metabolism. Proteins placed by automatic annotation (unreviewed entries).

Sub-pathway: UDP from UMP (UMPK route)
Step 1 of 1: UMP kinase (EC 2.7.4.22). Genes: pyrH (SAMN06295920_101741, A0A1T5A9B2)
  UMP + ATP = UDP + ADP [RHEA:24400]

Sub-pathway: CTP from UDP
Step 2 of 2: CTP synthase (glutamine hydrolyzing) (EC 6.3.4.2). Genes: pyrG (SAMN06295920_10953, A0A1T5FCE6)
  UTP + L-glutamine + ATP + H2O = CTP + L-glutamate + ADP + phosphate + 2 H(+) [RHEA:26426]
  UTP + NH4(+) + ATP = CTP + ADP + phosphate + 2 H(+) [RHEA:16597]
  L-glutamine + H2O = L-glutamate + NH4(+) [RHEA:15889]
